# RNA biosynthesis > RNA polymerase II-dependent transcription > transcription termination > R-loop removal

Organism: Saccharum spontaneum
Source: MapMan bin assignment (PLAZA 5.0)

RNA biosynthesis > RNA polymerase II-dependent transcription > transcription termination > R-loop removal > R-loop reader protein (ALBA1/2) (19):
- Sspon.02G0027240-1A
- Sspon.02G0027240-1P
- Sspon.02G0027240-2D
- Sspon.03G0021940-1A
- Sspon.03G0021940-1P
- Sspon.03G0021940-1T
- Sspon.03G0021940-2B
- Sspon.03G0021940-3C
- Sspon.03G0021940-4D
- Sspon.04G0015420-1A
- Sspon.04G0015420-1P
- Sspon.04G0015420-1T
- Sspon.04G0015420-2B
- Sspon.04G0015420-3C
- Sspon.04G0015420-4D
- Sspon.07G0011850-1A
- Sspon.07G0011850-1P
- Sspon.07G0011850-1T
- Sspon.07G0011850-2D

RNA biosynthesis > RNA polymerase II-dependent transcription > transcription termination > R-loop removal > ribonuclease (RNH1) (4):
- Sspon.01G0043730-1B
- Sspon.01G0043730-1P
- Sspon.06G0028980-1C
- Sspon.07G0016300-2C

RNA biosynthesis > RNA polymerase II-dependent transcription > transcription termination > R-loop removal > type-1A topoisomerase (TOP3b) (2):
- Sspon.02G0011100-1A
- Sspon.02G0011100-2B

Identifier: 15.3.6.2
Parent bin: RNA biosynthesis > RNA polymerase II-dependent transcription > transcription termination
Child terms with annotated genes: RNA biosynthesis > RNA polymerase II-dependent transcription > transcription termination > R-loop removal > R-loop reader protein (ALBA1/2) (19); RNA biosynthesis > RNA polymerase II-dependent transcription > transcription termination > R-loop removal > ribonuclease (RNH1) (4); RNA biosynthesis > RNA polymerase II-dependent transcription > transcription termination > R-loop removal > type-1A topoisomerase (TOP3b) (2)
